EMBL GEMs Ehrlichia muris AS145, a genome-scale metabolic model of Ehrlichia muris AS145: subsystems with one or two reactions
The model file names no subsystems; reactions are grouped by the subsystem or pathway that their identifiers have in BiGG, VMH, KEGG or MetaCyc, so a group may be only a fragment of its pathway.

1. Acetylornithine deacetylase, EC 3.5.1.14, 3.5.1.16
   N2-Acetyl-L-ornithine + H2O -> Acetate + L Ornithine  (cytosol)
2. Ornithine carbamoyltransferase, EC 2.1.3.3
   Carbamoyl phosphate + L Ornithine <-> L-Citrulline + H+ + Phosphate  (cytosol)
   Genes: WP_024071684.1
Subsystem: Amino acids and related molecules

1. Deoxycytidine kinase, EC 2.7.1.145, 2.7.1.213, 2.7.1.74
   ATP + Deoxycytidine -> ADP + DCMP + H+  (cytosol)
2. Deoxyinosine kinase
   ATP + Deoxyinosine -> ADP + DIMP  (cytosol)
Subsystem: Nucleotides and nucleic acids

1. Adenylate kinase (d form)
   DAMP + DATP <-> 2 DADP  (cytosol)
   Genes: WP_024072212.1
Subsystem: Nucleotides

1. 4 amino 5 hydroxymethyl 2 methylpyrimidine synthetase
   5-amino-1-(5-phospho-D-ribosyl)imidazole + 2 H+ -> 4-Amino-5-hydroxymethyl-2-methylpyrimidine + Glycolaldehyde + Phosphate  (cytosol)
   Genes: WP_081712336.1
2. Thiaminase, EC 3.5.99.2
   H2O + Thiamin -> 4-Amino-5-hydroxymethyl-2-methylpyrimidine + 4-Methyl-5-(2-hydroxyethyl)-thiazole + H+  (cytosol)
Subsystem: Thiamine metabolism

1. 4 amino 5 hydroxymethyl 2 methylpyrimidine synthetase
   5-amino-1-(5-phospho-D-ribosyl)imidazole + H2O -> 4-Amino-5-hydroxymethyl-2-methylpyrimidine + Glycolaldehyde + 0.5 O2 + Phosphate  (cytosol)
   Genes: WP_024071913.1
Subsystem: Coenzymes and prosthetic groups

1. Pyruvate dehydrogenase (dihydrolipoamide dehydrogenase) reversible, EC 1.8.1.4
   NAD+ + Dihydrolipoamide -> H+ + NADH + Lipoamide  (cytosol)
   Genes: WP_024072143.1
2. Oxoglutarate dehydrogenase (lipoamide), EC 1.2.4.2
   2-Oxoglutarate + H+ + Lipoamide <-> CO2 + S Succinyldihydrolipoamide  (cytosol)
   Genes: WP_024071887.1
Subsystem: TCA cycle

1. Aspartate transaminase, EC 2.6.1.1
   2-Oxoglutarate + L-Aspartate <-> L-Glutamate + Oxaloacetate  (cytosol)
   Genes: WP_024071967.1
Subsystem: Alanine and Aspartate Metabolism

1. Benzoylsuccinyl-CoA thiolase
   CoA + 4 H+ + O-Succinylbenzoyl-CoA <-> Succinyl-CoA + Benzoyl-CoA  (cytosol)
2. Succinyl:benzoate CoA transferase
   4 H+ + Succinyl-CoA + Benzoate <-> Succinate + Benzoyl-CoA  (cytosol)
Subsystem: Aromatic Compound degradation

1. Chorismate transport inout via proton symport
   H+ [extracellular space] + Chorismate [extracellular space] <-> Chorismate [cytosol] + H+ [cytosol]
Subsystem: Secondary transporters

1. Methionine adenosyltransferase, EC 2.5.1.6
   ATP + H2O + L-Methionine -> S-Adenosyl-L-methionine + Phosphate + Diphosphate  (cytosol)
   Genes: WP_024072530.1
2. Cytosine 5 methyltransferase, EC 2.1.1.37
   S-Adenosyl-L-methionine + Cytosine <-> S-Adenosyl-L-homocysteine + H+ + 5-Methylcytosine  (cytosol)
Subsystem: Methionine Metabolism

1. Deoxyadenosine kinase, EC 2.7.1.76
   ATP + Deoxyadenosine -> ADP + DAMP + H+  (cytosol)
2. Deoxyguanosine kinase, EC 2.7.1.113, 2.7.1.145, 2.7.1.74
   ATP + Deoxyguanosine -> ADP + DGMP + H+  (cytosol)
Subsystem: Purine metabolism

1. D amino acid oxidase, EC 1.4.3.3
   D-Alanine + H2O + O2 -> Hydrogen peroxide + Ammonium + Pyruvate  (cytosol)
   Genes: WP_024072192.1
Subsystem: Other Amino Acid Metabolism

1. Dihydroneopterin aldolase
   Dihydroneopterin -> Glycolaldehyde + 2 Amino 4 hydroxy 6 hydroxymethyl 7 8 dihydropteridine  (cytosol)
2. Dihydropteroate synthase
   4-Aminobenzoate + 2 Amino 4 hydroxy 6 hydroxymethyl 7 8 dihydropteridine -> Dihydropteroate + H2O  (cytosol)
   Genes: WP_024072252.1
Subsystem: Folate biosynthesis

1. GTP cyclohydrolase II
   GTP + 3 H2O -> Formate + 2 H+ + Diphosphate + 2 5 Diamino 6 hydroxy 4 5 phosphoribosylamino pyrimidine  (cytosol)
   Genes: WP_024071663.1 or WP_024071713.1
2. Diaminohydroxyphosphoribosylaminopyrimidine deaminase
   H+ + H2O + 2 5 Diamino 6 hydroxy 4 5 phosphoribosylamino pyrimidine -> 5-Amino-6-(5'-phosphoribosylamino)uracil + Ammonium  (cytosol)
   Genes: WP_024071744.1
Subsystem: Riboflavin metabolism

1. 6,7-dihydropteridine reductase, EC 1.5.1.34
   H+ + NADH + 6,7-Dihydrobiopterin -> NAD+ + Tetrahydrobiopterin  (cytosol)
Subsystem: Tetrahydrobiopterin

1. FAO10
   ATP + 9 CoA + 7 FAD + 8 H2O + 8 NAD+ + Octadecenoate (n-C18:1) -> 9 Acetyl-CoA + AMP + 7 FADH2 + 8 H+ + 8 NADH + Diphosphate  (cytosol)
2. Fatty acid oxidation (octadecanoate)
   ATP + 9 CoA + 8 FAD + 8 H2O + 8 NAD+ + Octadecanoate (n-C18:0) -> 9 Acetyl-CoA + AMP + 8 FADH2 + 8 H+ + 8 NADH + Diphosphate  (cytosol)
Subsystem: Fatty Acid Metabolism

1. Glycine hydroxymethyltransferase, reversible, EC 2.1.2.1
   L-Serine + 5,6,7,8-Tetrahydrofolate <-> Glycine + H2O + 5,10-Methylenetetrahydrofolate  (cytosol)
   Genes: WP_024072309.1
2. Glycine C-acetyltransferase, EC 2.3.1.37
   Acetyl-CoA + Glycine <-> L-2-Amino-3-oxobutanoate + CoA  (cytosol)
   Genes: WP_024071802.1
Subsystem: Glycine and Serine Metabolism

1. Glutamine synthetase, EC 6.3.1.2
   ATP + L-Glutamate + Ammonium -> ADP + L-Glutamine + H+ + Phosphate  (cytosol)
   Genes: WP_024071691.1 or WP_024071778.1
2. Glutamate dehydrogenase  NAD, EC 1.4.1.4
   L-Glutamate + H2O + NAD+ -> 2-Oxoglutarate + H+ + NADH + Ammonium  (cytosol)
   Genes: WP_044171437.1
Subsystem: Glutamate metabolism

1. Glyoxalate carboligase, EC 4.1.1.47
   2 Glyoxylate + H+ -> 2-Hydroxy-3-oxopropanoate + CO2  (cytosol)
Subsystem: Glyoxylate Metabolism

1. Glycine oxidase, EC 1.4.3.19, 1.4.3.3
   Glycine + H2O + O2 -> Glyoxylate + Hydrogen peroxide + Ammonium  (cytosol)
   Genes: WP_024072192.1
Subsystem: Glyoxylate and dicarboxylate metabolism

1. HCO3 equilibration reaction, EC 4.2.1.1
   CO2 + H2O <-> H+ + Bicarbonate  (cytosol)
   Genes: none (spontaneous)
Subsystem: Butanoate metabolism

1. Isocitrate dehydrogenase (NAD), EC 1.1.1.41
   Isocitrate + NAD+ <-> 2-Oxoglutarate + CO2 + NADH  (cytosol)
   Genes: WP_024072479.1
Subsystem: Citrate cycle (TCA cycle)

1. Potassium transport out via proton antiport
   Potassium [cytosol] + H+ [extracellular space] -> H+ [cytosol] + Potassium [extracellular space]
   Genes: WP_024071756.1 or WP_024072179.1 or WP_024072295.1
Subsystem: Channel-type facilitator

1. Methyl cis aconitase
   2-Methylcitrate <-> Methylisocitrate  (cytosol)
Subsystem: Carbohydrates and related molecules

1. Nicotinate-mononucleotide adenylyltransferase, EC 6.3.5.1
   ATP + Deamino-NAD+ + L-Glutamine + H2O -> AMP + L-Glutamate + H+ + NAD+ + Diphosphate  (cytosol)
   Genes: WP_024071895.1
2. Nicotinamide ribonucleotide phosphohydrolase, EC 3.1.3.5
   H2O + NMN -> Phosphate + N Ribosylnicotinamide C11H15N2O5  (cytosol)
   Genes: WP_024071921.1
Subsystem: NAD Metabolism

1. Nucleoside-triphosphatase (ATP), EC 3.6.4.9
   ATP + H2O -> ADP + H+ + Phosphate  (cytosol)
   Genes: WP_024072176.1 or WP_024072468.1
2. ATP maintenance requirement, EC 3.6.1.15, 3.6.1.3, 3.6.1.5
   ATP + H2O -> ADP + H+ + Phosphate  (cytosol)
   Genes: none (spontaneous)
Subsystem: Biomass and maintenance functions

1. NTRARz
   Nitrate + Reduced thioredoxin -> H2O + Nitrite + Oxidized thioredoxin  (cytosol)
   Genes: WP_024071966.1
Subsystem: Nitrite metabolism

1. Ornithine transacetylase, EC 2.3.1.35
   N2-Acetyl-L-ornithine + L-Glutamate <-> N-Acetyl-L-glutamate + Ornithine  (cytosol)
   Genes: WP_024072009.1
Subsystem: Amino Acid Metabolism

1. PAPSSH, EC 3.6.2.2
   H2O + 3'-Phosphoadenylyl sulfate -> 2 H+ + Adenosine 3',5'-bisphosphate + Sulfate  (cytosol)
2. Sulfite reductase (menaquinol) periplasmic
   3 Menaquinol 8 [cytosol] + 2 H+ [periplasm] + Sulfite [periplasm] -> 3 Menaquinone 8 [cytosol] + 3 H2O [periplasm] + Hydrogen sulfide [periplasm]
Subsystem: Sulfur metabolism

1. L-Phenylalanine,tetrahydrobiopterin:oxygen oxidoreductase (4-hydroxylating) Phenylalanine, tyrosine and tryptophan biosynthesis EC:1.14.16.1
   O2 + L-Phenylalanine + Tetrahydrobiopterin -> H2O + L-Tyrosine + 6,7-Dihydrobiopterin  (cytosol)
Subsystem: Homogentisate Pathway

1. Phosphoribosylpyrophosphate synthetase, EC 2.7.6.1
   ATP + Alpha-D-Ribose 5-phosphate <-> AMP + H+ + 5-Phospho-alpha-D-ribose 1-diphosphate  (cytosol)
   Genes: WP_024072418.1
Subsystem: Histidine metabolism

1. Pyridoxine oxidase, EC 1.4.3.5
   O2 + Pyridoxine -> Hydrogen peroxide + Pyridoxal  (cytosol)
   Genes: WP_024071814.1 or WP_024071956.1
Subsystem: Vitamin B6 metabolism

1. RBK Dr, EC 2.7.1.16, 2.7.1.47
   ATP + D-Ribulose -> ADP + H+ + D-Ribulose 5-phosphate  (cytosol)
Subsystem: Pentose and glucuronate interconversions

1. Serine-pyruvate aminotransferase, EC 2.6.1.51
   Pyruvate + L-Serine <-> L-Alanine + Hydroxypyruvate  (cytosol)
Subsystem: Alanine, aspartate and glutamate metabolism

1. Succinyl-coA reductase (NADPH), EC 1.2.1.76
   H+ + NADPH + Succinyl-CoA <-> CoA + NADP+ + Succinic semialdehyde  (cytosol)
Subsystem: Oxidoreduction of electron transfer metabolites

1. Succinyl-CoA:acetate CoA transferase, EC 2.8.3.18
   Acetate + Succinyl-CoA <-> Acetyl-CoA + Succinate  (cytosol)
Subsystem: Pyruvate metabolism

1. Hydrogen peroxide reductase (thioredoxin), EC 1.11.1.16
   Hydrogen peroxide + Reduced thioredoxin -> 2 H2O + Oxidized thioredoxin  (cytosol)
   Genes: WP_024072117.1 and WP_024072379.1
Subsystem: Cofactor and Prosthetic Group Metabolism

1. L-allo-Threonine Aldolase, EC 4.1.2.5
   L-Allo-threonine -> Acetaldehyde + Glycine  (cytosol)
   Genes: WP_024072309.1
2. Threonine aldolase, EC 4.1.2.5
   L-Threonine -> Acetaldehyde + Glycine  (cytosol)
   Genes: WP_024072309.1
Subsystem: Glycine, serine, alanine, and threonine metabolism